Pathway: Vitamin B6 metabolism - Phenylobacterium sp. NIBR 498073
KEGG pathway phey00750
Organism: Phenylobacterium sp. NIBR 498073 (Prokaryotes > Bacteria > Alphaproteobacteria > Phenylobacterium)
Derived from the reference map by orthology, which does not show that the pathway is active here.
Only part of this genome's gene assignments is listed here.
Class: Metabolism > Metabolism of cofactors and vitamins

Reactions:
* O-Phospho-4-hydroxy-L-threonine => 2-Amino-3-oxo-4-phosphonooxybutyrate. O-Phospho-4-hydroxy-L-threonine + NAD+ <=> 2-Amino-3-oxo-4-phosphonooxybutyrate + NADH + H+ (R05681, EC 1.1.1.262). Catalysed by 4-hydroxythreonine-4-phosphate dehydrogenase: pdxA (O4N75_11815).
* 2-Amino-3-oxo-4-phosphonooxybutyrate => 3-Amino-2-oxopropyl phosphate. 2-Amino-3-oxo-4-phosphonooxybutyrate <=> 3-Amino-2-oxopropyl phosphate + CO2 (R07406, EC 1.1.1.262). Catalysed by 4-hydroxythreonine-4-phosphate dehydrogenase: pdxA.
* Pyridoxine phosphate => Pyridoxal phosphate. Pyridoxine phosphate + Oxygen <=> Hydrogen peroxide + Pyridoxal phosphate (R00278, EC 1.4.3.5). Catalysed by pyridoxamine 5'-phosphate oxidase: pdxH (O4N75_06410).
* O-Phospho-4-hydroxy-L-threonine => 4-Hydroxy-L-threonine. O-Phospho-4-hydroxy-L-threonine + H2O <=> 4-Hydroxy-L-threonine + Orthophosphate (R05086, EC 4.2.3.1). Catalysed by threonine synthase: thrC (O4N75_04995).
* Pyridoxine <=> Pyridoxal. Pyridoxine + Oxygen <=> Pyridoxal + Hydrogen peroxide (R01711, EC 1.4.3.5). Catalysed by pyridoxamine 5'-phosphate oxidase: pdxH.
* Pyridoxamine phosphate => Pyridoxal phosphate. Pyridoxamine phosphate + H2O + Oxygen <=> Pyridoxal phosphate + Ammonia + Hydrogen peroxide (R00277, EC 1.4.3.5). Catalysed by pyridoxamine 5'-phosphate oxidase: pdxH.
* Pyridoxamine <=> Pyridoxal. Pyridoxamine + H2O + Oxygen <=> Pyridoxal + Ammonia + Hydrogen peroxide (R01710, EC 1.4.3.5). Catalysed by pyridoxamine 5'-phosphate oxidase: pdxH.
